Lateral root initiation

Organism: Oryza officinalis
Source: Plant Reactome R-OOF-9030557; GO: lateral root development (GO:0048527)

Inferred computationally, by protein orthology, from the curated rice pathway; names of forms and residue numbers follow that pathway's proteins.

Part of: Lateral root development

Steps (the source gives no order; links and order are inferred where one step's product is used by another):

1. peptidyl-prolyl cis/trans isomerization of OsIAA11
Inputs: Homologues of OsIAA11
Outputs: Homologues of OsIAA11
Compartment: nucleoplasm
Catalysed by: CYP2:IAA11, peptidyl-prolyl cis-trans isomerase activity (EC 5.2.1.8)
Where:
  Homologues of OsIAA11 = any of OfLcomp351028_c0_seq1, OfLcomp53_c1_seq3, OfLcomp91608_c0_seq1, OfLcomp619068_c0_seq1, OfLcomp53_c1_seq2
  CYP2:IAA11 = complex of Ghost homologue of CYP2, Homologues of OsIAA11
Next: step 2

2. Interaction of cis-trans OsIAA11 conformer with the TIR1
Inputs: IAA + Homologues of OsIAA11 + Homologues of TIR1
Outputs: TIR1:IAA:cis-trans OsIAA11
Compartment: nucleoplasm
Where:
  IAA = indole-3-acetic acid
  Homologues of TIR1 = any of OfLcomp9706_c0_seq5, OfLcomp25409_c0_seq1, OfLcomp5820_c0_seq2, OfLcomp9706_c0_seq6, OfLcomp9706_c0_seq2, OfLcomp5820_c0_seq1, OfLcomp21518_c0_seq1, OfLcomp9706_c0_seq1
  TIR1:IAA:cis-trans OsIAA11 = complex of Homologues of TIR1, Homologues of OsIAA11, IAA
Next: step 3

3. Ubiquitination and degradation of cis-trans OsIAA11 conformer
Inputs: TIR1:IAA:cis-trans OsIAA11
Compartment: nucleoplasm

Genes (13): OfLcomp21518_c0_seq1, OfLcomp25409_c0_seq1, OfLcomp351028_c0_seq1, OfLcomp53_c1_seq2, OfLcomp53_c1_seq3, OfLcomp5820_c0_seq1, OfLcomp5820_c0_seq2, OfLcomp619068_c0_seq1, OfLcomp91608_c0_seq1, OfLcomp9706_c0_seq1, OfLcomp9706_c0_seq2, OfLcomp9706_c0_seq5, OfLcomp9706_c0_seq6